Organism: Plasmodium gonderi. Proteins placed by automatic annotation (unreviewed entries).

Sub-pathway: myo-inositol from D-glucose 6-phosphate
Step 1 of 2: inositol-3-phosphate synthase (EC 5.5.1.4). Genes: PGO_101970 (A0A1Y1JFZ4)
  D-glucose 6-phosphate = 1D-myo-inositol 3-phosphate [RHEA:10716]

Pathway: myo-inositol biosynthesis (polyol metabolism) in Plasmodium gonderi.
